Sulfur metabolism - Novosphingobium decolorationis
KEGG pathway ndr00920
Organism: Novosphingobium decolorationis (Prokaryotes > Bacteria > Alphaproteobacteria > Novosphingobium)
Derived from the reference map by orthology, which does not show that the pathway is active here.
Only part of this genome's gene assignments is listed here.
Class: Metabolism > Energy metabolism

Assimilatory sulfate reduction, sulfate => H2S (module M00176, complete in this genome)
1. Sulfate <=> Adenylyl sulfate. ATP + Sulfate <=> Diphosphate + Adenylyl sulfate (R00529, EC 2.7.7.4). Catalysed by bifunctional enzyme CysN/CysC: cysN (HT578_03635); sulfate adenylyltransferase subunit 2: cysD (HT578_03640).
2. Adenylyl sulfate => 3'-Phosphoadenylyl sulfate. ATP + Adenylyl sulfate <=> ADP + 3'-Phosphoadenylyl sulfate (R00509, EC 2.7.1.25). Catalysed by bifunctional enzyme CysN/CysC: cysN.
3. 3'-Phosphoadenylyl sulfate => Sulfite. Thioredoxin + 3'-Phosphoadenylyl sulfate <=> Thioredoxin disulfide + Sulfite + Adenosine 3',5'-bisphosphate (R02021, EC 1.8.4.8). Catalysed by phosphoadenosine phosphosulfate reductase: HT578_05525.
4. Sulfite <=> Hydrogen sulfide. Hydrogen sulfide + 3 NADP+ + 3 H2O <=> Sulfite + 3 NADPH + 3 H+ (R00858, EC 1.8.1.2). Catalysed by sulfite reductase (NADPH) flavoprotein alpha-component: HT578_20780; sulfite reductase (NADPH) hemoprotein beta-component: HT578_05515.

Cysteine biosynthesis, serine => cysteine (module M00021, complete in this genome)
1. L-Serine => O-Acetyl-L-serine. L-Serine + Acetyl-CoA <=> O-Acetyl-L-serine + CoA (R00586, EC 2.3.1.30). Catalysed by serine O-acetyltransferase: HT578_08365, cysE (HT578_08525), HT578_20110.
2. O-Acetyl-L-serine + Hydrogen sulfide => L-Cysteine. O-Acetyl-L-serine + Hydrogen sulfide <=> L-Cysteine + Acetate (R00897, EC 2.5.1.47). Catalysed by cysteine synthase: cysK (HT578_01395), HT578_18930.

Further reactions
* 3-(Methylthio)propanoyl-CoA => 3-(Methylthio)acryloyl-CoA. 3-(Methylthio)propanoyl-CoA + Acceptor <=> 3-(Methylthio)acryloyl-CoA + Reduced acceptor (R11130, EC 1.3.99.41). Catalysed by 3-(methylsulfanyl)propanoyl-CoA dehydrogenase: HT578_17400, HT578_21955.
* 3'-Phosphoadenylyl sulfate => Adenylyl sulfate. 3'-Phosphoadenylyl sulfate + H2O <=> Adenylyl sulfate + Orthophosphate (R00508, EC 3.1.3.7). Catalysed by 3'(2'), 5'-bisphosphate nucleotidase: HT578_03630.
* O-Succinyl-L-homoserine + Hydrogen sulfide => Succinate + L-Homocysteine. O-Succinyl-L-homoserine + Hydrogen sulfide <=> L-Homocysteine + Succinate (R01288, EC 2.5.1.-). Catalysed by O-succinylhomoserine sulfhydrylase: metZ (HT578_19900).
* Hydrogen sulfide => Polysulfide. n Hydrogen sulfide + n Quinone <=> Polysulfide + n Hydroquinone (R10152, EC 1.8.5.4). Catalysed by sulfide:quinone oxidoreductase: HT578_13785.
* Thiosulfate => Sulfite. Thiosulfate + Cyanide ion <=> Sulfite + Thiocyanate (R01931, EC 2.8.1.1). Catalysed by thiosulfate/3-mercaptopyruvate sulfurtransferase: HT578_15200.
* L-Methionine => S-Methyl-L-methionine. S-Adenosyl-L-methionine + L-Methionine <=> S-Adenosyl-L-homocysteine + S-Methyl-L-methionine (R00649, EC 2.1.1.12). Catalysed by methionine S-methyltransferase: HT578_17805.
* L-Homoserine => O-Succinyl-L-homoserine. Succinyl-CoA + L-Homoserine <=> CoA + O-Succinyl-L-homoserine (R01777, EC 2.3.1.46). Catalysed by homoserine O-acetyltransferase/O-succinyltransferase: HT578_17485; homoserine O-succinyltransferase/O-acetyltransferase: HT578_01110.
* Alkanesulfonate => Sulfite. Alkanesulfonate + Reduced FMN + Oxygen <=> Aldehyde + FMN + Sulfite + H2O (R07210, EC 1.14.14.5). Catalysed by alkanesulfonate monooxygenase: HT578_09340.
* Methanesulfonic acid => Sulfite. Methanesulfonic acid + Reduced FMN + Oxygen <=> FMN + Sulfite + H2O + Formaldehyde (R10206, EC 1.14.14.34, 1.14.14.5). Catalysed by alkanesulfonate monooxygenase: HT578_09340.

Other genes on the map
* HT578_01685: sulfate/molybdate ABC transporter ATP-binding protein [K02045; EC 7.3.2.3]
* cysT (HT578_01695): sulfate/thiosulfate transport system permease protein [K02046]
* cysW (HT578_01690): sulfate/thiosulfate transport system permease protein [K02047]

Modules complete in this genome
* Cysteine biosynthesis, serine => cysteine (M00021)
* Assimilatory sulfate reduction, sulfate => H2S (M00176)
